# Chromatin organisation > post-translational histone modification

Organism: Erigeron canadensis
Source: MapMan bin assignment (PLAZA 5.0)

Chromatin organisation > post-translational histone modification > histone acetylation (28):
- ECA238G2648
- ECA236G2127
- ECA246G0124
- ECA247G3040
- ECA238G3174
- ECA228G0002
- ECA247G1226
- ECA248G1308
- ECA232G0678
- ECA247G3882
- ECA246G3011
- ECA246G0452
- ECA233G2875
- ECA240G4332
- ECA247G4141
- ECA236G2125
- ECA236G0721
- ECA246G0948
- ECA236G0429
- ECA248G1602
- ECA236G4399
- ECA232G2502
- ECA285G0009
- ECA238G4783
- ECA232G1505
- ECA246G4464
- ECA238G0306
- ECA234G0089

Chromatin organisation > post-translational histone modification > histone deacetylation (31):
- ECA233G1515
- ECA232G2758
- ECA232G0502
- ECA238G0789
- ECA232G4339
- ECA246G0435
- ECA232G3103
- ECA234G2364
- ECA232G4674
- ECA240G2159
- ECA246G4296
- ECA246G0546
- ECA248G3665
- ECA247G2795
- ECA246G4457
- ECA238G2405
- ECA232G2627
- ECA248G3451
- ECA246G0192
- ECA246G0126
- ECA232G3750
- ECA248G2431
- ECA240G0272
- ECA232G0389
- ECA240G4797
- ECA246G2530
- ECA248G1240
- ECA248G1510
- ECA247G0276
- ECA238G1737
- ECA236G3516

Chromatin organisation > post-translational histone modification > histone lysine methylation (94):
ECA236G4298, ECA247G2850, ECA234G2887, ECA233G1363, ECA248G1694, ECA246G1254, ECA240G2206, ECA233G6088, ECA238G1545, ECA246G1250, ECA240G1270, ECA240G3489, ECA233G1404, ECA236G1295, ECA238G1839, ECA248G3299, ECA233G3045, ECA248G2433, ECA240G3556, ECA234G3513, ECA233G1134, ECA233G4218, ECA233G2366, ECA247G3845, ECA234G3184,
ECA234G0384, ECA233G0339, ECA234G2071, ECA232G2153, ECA238G1878, ECA236G1747, ECA232G4092, ECA233G4915, ECA238G3754, ECA234G1314, ECA233G4932, ECA233G1561, ECA246G3937, ECA236G1193, ECA234G3791, ECA232G2610, ECA233G0397, ECA238G4010, ECA238G3001, ECA233G2018, ECA232G1887, ECA234G0302, ECA233G0260, ECA233G2997, ECA236G2323,
ECA246G2067, ECA240G2472, ECA238G3392, ECA238G2219, ECA248G3264, ECA238G3962, ECA236G1187, ECA233G4511, ECA246G0743, ECA232G3831, ECA233G3538, ECA236G0788, ECA233G1131, ECA246G0785, ECA240G3132, ECA248G0690, ECA240G2154, ECA240G4509, ECA238G2209, ECA236G1053, ECA247G2821, ECA233G6018, ECA236G4774, ECA233G3112, ECA246G3183,
ECA238G0562, ECA234G4532, ECA233G4451, ECA238G0564, ECA232G3235, ECA232G3253, ECA236G0498, ECA248G3846, ECA236G2119, ECA238G2304, ECA232G0911, ECA240G0955, ECA234G2810, ECA236G3876, ECA233G2663, ECA247G3020, ECA247G1696, ECA240G2627, ECA232G2495

Chromatin organisation > post-translational histone modification > histone arginine methylation (5):
ECA234G0120, ECA234G3716, ECA238G0923, ECA240G2672, ECA240G4511

Chromatin organisation > post-translational histone modification > histone phosphorylation (12):
ECA246G2422 ECA233G1087 ECA233G3629 ECA248G0680 ECA248G2006 ECA236G2609 ECA285G0001 ECA246G1571 ECA248G0049 ECA240G0306 ECA238G0034 ECA248G1148

Chromatin organisation > post-translational histone modification > PRC1 bifunctional histone ubiquitination and methylation reader complex (25):
- ECA232G0628
- ECA232G0673
- ECA232G2908
- ECA233G1986
- ECA234G0595
- ECA234G1678
- ECA234G2745
- ECA234G4804
- ECA236G0358
- ECA236G1623
- ECA236G2577
- ECA236G3576
- ECA236G3956
- ECA236G4420
- ECA236G5013
- ECA236G5082
- ECA247G0182
- ECA247G0655
- ECA247G0708
- ECA248G0082
- ECA248G0625
- ECA248G0661
- ECA248G0912
- ECA248G2234
- ECA248G2621

Identifier: 12.3
Parent bin: Chromatin organisation
Child terms with annotated genes: Chromatin organisation > post-translational histone modification > histone acetylation (28); Chromatin organisation > post-translational histone modification > histone deacetylation (31); Chromatin organisation > post-translational histone modification > histone lysine methylation (94); Chromatin organisation > post-translational histone modification > histone arginine methylation (5); Chromatin organisation > post-translational histone modification > histone phosphorylation (12); Chromatin organisation > post-translational histone modification > PRC1 bifunctional histone ubiquitination and methylation reader complex (25)
